Escherichia coli 2013C-4465
===========================

Carbohydrate-active enzymes of this genome, by CAZy family (locus or protein name [GenBank protein]).
Taxonomy ID: 562
Lineage: cellular organisms; Bacteria; Pseudomonadati; Pseudomonadota; Gammaproteobacteria; Enterobacterales; Enterobacteriaceae; Escherichia
Glycoside Hydrolases (GH) in 52 proteins; GlycosylTransferases (GT) in 45 proteins; Carbohydrate Esterases (CE) in 5 proteins; Carbohydrate-Binding Modules (CBM) in 8 proteins

GH1
  A5955_05715 [ANE67814.1]
  A5955_04760 [ANE67809.1]
GH2
  A5955_16835 (LacZ) [ANE65887.1]
  A5955_06925 (EbgA) [ANE64098.1]
  A5955_24835 [ANE67349.1]
GH3
  A5955_01195 [ANE63046.1]
  A5955_21520 [ANE66741.1]
GH4
  A5955_12875 [ANE65186.1]
  A5955_25450 [ANE67461.1]
  A5955_10415 [ANE64749.1]
GH8
  A5955_09305 [ANE64541.1]
GH13
  A5955_13810 [ANE65348.1]
  A5955_26470 [ANE67653.1]
  A5955_09550 (MalS) [ANE64588.1]
  A5955_23290 (fragment) [ANE67059.1]
  A5955_23295 (fragment) [ANE67060.1]
GH23
  A5955_21960 (EmtA) [ANE66823.1]
  A5955_06055 (MltC) [ANE63942.1]
  A5955_03720 [ANE63519.1]
  A5955_14505 [ANE65474.1]
GH23+CBM50+CBM50
  A5955_15650 (MltD) [ANE65684.1]
GH24
  A5955_22835 [ANE66974.1]
  A5955_18015 [ANE66109.1]
  A5955_26860 [ANE67725.1]
  A5955_02460 [ANE63287.1]
  A5955_16165 [ANE65766.1]
  A5955_19475 [ANE66366.1]
  A5955_24480 [ANE67288.1]
  A5955_00115 [ANE62853.1]
  A5955_22475 [ANE66910.1]
GH25
  A5955_01015 [ANE63014.1]
GH31
  A5955_11490 [ANE64937.1]
  A5955_09965 [ANE64670.1]
GH32
  A5955_02755 [ANE63343.1]
GH37
  A5955_09240 (TreF) [ANE64531.1]
GH63
  A5955_06945 [ANE64102.1]
GH65
  A5955_23330 [ANE67067.1]
GH73
  A5955_09545 [ANE64587.1]
  A5955_21390 (FlgJ) [ANE66715.1]
GH77
  A5955_08525 (MalQ) [ANE64394.1]
GH102
  A5955_05270 (MltA) [ANE63799.1]
GH103
  A5955_04685 [ANE63687.1]
GH104
  A5955_03905 [ANE63554.1]
GH127
  A5955_09580 [ANE64594.1]
GH186
  A5955_21225 (MdoG) [ANE66683.1]
  A5955_23665 (MdoD) [ANE67132.1]
GHnc
  A5955_27565 [ANE68087.1]
  A5955_10185 [ANE64709.1]
  A5955_21470 [ANE66731.1]
GT2
  A5955_08885 [ANE64463.1]
  A5955_00625 [ANE62937.1]
  A5955_00745 [ANE62960.1]
  A5955_09770 [ANE64631.1]
  A5955_21230 [ANE67961.1]
  A5955_00765 [ANE62964.1]
  A5955_09315 (BcsA) [ANE64543.1]
  A5955_20980 [ANE66644.1]
  A5955_01855 [ANE63168.1]
  A5955_00630 (fragment) [ANE67781.1]
GT4
  A5955_00670 [ANE62945.1]
  A5955_09835 [ANE64644.1]
  A5955_00720 [ANE62955.1]
  A5955_00690 [ANE62949.1]
  A5955_09810 [ANE64639.1]
GT5
  A5955_08605 (GlgA) [ANE64410.1]
GT8
  A5955_09815 [ANE64640.1]
  A5955_09825 [ANE64642.1]
GT9
  A5955_09800 [ANE64637.1]
  A5955_09840 [ANE64645.1]
  A5955_09795 [ANE64636.1]
GT11
  A5955_00645 [ANE62940.1]
GT19
  A5955_15500 (LpxB) [ANE65660.1]
GT20
  A5955_26310 [ANE67624.1]
GT26
  A5955_11055 [ANE64862.1]
GT28
  A5955_15045 (MurG) [ANE65573.1]
GT30
  A5955_09845 [ANE64646.1]
GT35
  A5955_08530 [ANE64395.1]
  A5955_08600 [ANE64409.1]
GT44
  A5955_06160 [ANE63955.1]
  A5955_13230 [ANE65241.1]
GT51
  A5955_03525 [ANE63481.1]
  A5955_15345 (MrcB) [ANE65630.1]
  A5955_07590 (MtgA) [ANE64221.1]
  A5955_08420 (MrcA) [ANE64374.1]
GT56
  A5955_11045 [ANE64860.1]
GT83
  A5955_01870 (ArnT) [ANE63171.1]
GT119
  A5955_18585 [ANE66214.1]
  A5955_15040 [ANE65572.1]
GT120
  A5955_11050 [ANE64861.1]
GT121
  A5955_09805 [ANE64638.1]
GTnc
  A5955_00755 [ANE62962.1]
  A5955_19610 [ANE66389.1]
  A5955_16330 [ANE65797.1]
  A5955_06145 [ANE63952.1]
CE8
  A5955_19305 [ANE66337.1]
CE9
  A5955_07220 [ANE64153.1]
  A5955_18775 (NagA) [ANE66243.1]
CE11
  A5955_15075 (LpxC) [ANE65579.1]
CEnc
  A5955_14025 [ANE65389.1]
CBM34+GH13
  A5955_17135 [ANE65941.1]
CBM48+GH13
  A5955_08615 [ANE64412.1]
  A5955_08620 [ANE64413.1]
CBM50
  A5955_05530 [ANE63844.1]
  A5955_04885 (NlpD) [ANE63723.1]
  A5955_04495 [ANE63655.1]
  A5955_26120 [ANE67587.1]